A KEGG organism pathway
Organism: Erwinia sp. E602 (Prokaryotes > Bacteria > Enterobacteria > Erwinia)
The steps and any description are KEGG's general ones. This genome's genes are matched to them by orthology.

[Reaction sequence 1]
1. beta-D-Glucose 6-phosphate => D-Glucono-1,5-lactone 6-phosphate. beta-D-Glucose 6-phosphate + NADP+ <=> D-Glucono-1,5-lactone 6-phosphate + NADPH + H+ (R02736, EC 1.1.1.363, 1.1.1.49). Catalysed by glucose-6-phosphate 1-dehydrogenase: zwf (GKQ23_14065). Alternatively: beta-D-Glucose 6-phosphate + NAD+ <=> D-Glucono-1,5-lactone 6-phosphate + NADH + H+ (R10907, EC 1.1.1.363). Catalysed by glucose-6-phosphate 1-dehydrogenase: zwf.
2. D-Glucono-1,5-lactone 6-phosphate => 6-Phospho-D-gluconate. D-Glucono-1,5-lactone 6-phosphate + H2O <=> 6-Phospho-D-gluconate (R02035, EC 3.1.1.31). Catalysed by 6-phosphogluconolactonase: GKQ23_00865, GKQ23_04940, GKQ23_17130.
3. 6-Phospho-D-gluconate => D-Ribulose 5-phosphate. 6-Phospho-D-gluconate + NADP+ <=> D-Ribulose 5-phosphate + CO2 + NADPH + H+ (R01528, EC 1.1.1.44). Catalysed by 6-phosphogluconate dehydrogenase: gndA (GKQ23_09130). Alternatively: 6-Phospho-D-gluconate + NAD+ <=> D-Ribulose 5-phosphate + CO2 + NADH + H+ (R10221, EC 1.1.1.343). Catalysed by 6-phosphogluconate dehydrogenase: gndA.
4. D-Ribulose 5-phosphate <=> D-Xylulose 5-phosphate (R01529, EC 5.1.3.1). Catalysed by ribulose-phosphate 3-epimerase: GKQ23_02880.
5. From the product of step 3: D-Ribulose 5-phosphate <=> D-Ribose 5-phosphate. D-Ribose 5-phosphate <=> D-Ribulose 5-phosphate (R01056, EC 5.3.1.6). Catalysed by ribose 5-phosphate isomerase A: rpiA (GKQ23_05275); ribose 5-phosphate isomerase B: rpiB (GKQ23_01130).
6. D-Ribose 5-phosphate + D-Xylulose 5-phosphate <=> Sedoheptulose 7-phosphate + D-Glyceraldehyde 3-phosphate. Sedoheptulose 7-phosphate + D-Glyceraldehyde 3-phosphate <=> D-Ribose 5-phosphate + D-Xylulose 5-phosphate (R01641, EC 2.2.1.1). Catalysed by transketolase: GKQ23_01045, GKQ23_01050, tkt (GKQ23_05235), tkt (GKQ23_07380).
7. Sedoheptulose 7-phosphate + D-Glyceraldehyde 3-phosphate <=> D-Erythrose 4-phosphate + D-Fructose 6-phosphate (R08575, EC 2.2.1.2). Catalysed by transaldolase: tal (GKQ23_07385), tal (GKQ23_20250).
8. D-Erythrose 4-phosphate + D-Xylulose 5-phosphate <=> D-Fructose 6-phosphate + D-Glyceraldehyde 3-phosphate. D-Fructose 6-phosphate + D-Glyceraldehyde 3-phosphate <=> D-Erythrose 4-phosphate + D-Xylulose 5-phosphate (R01067, EC 2.2.1.1). Catalysed by transketolase: GKQ23_01045, GKQ23_01050, tkt.
9. D-Fructose 6-phosphate <=> alpha-D-Glucose 6-phosphate. alpha-D-Glucose 6-phosphate <=> D-Fructose 6-phosphate (R13199, EC 5.3.1.9). Catalysed by glucose-6-phosphate isomerase: GKQ23_21995.
10. alpha-D-Glucose 6-phosphate <=> beta-D-Glucose 6-phosphate (R02739, EC 5.3.1.9). Catalysed by glucose-6-phosphate isomerase: GKQ23_21995.

[Reaction sequence 2 (genes listed for only part of it)]
1. D-Ribulose 5-phosphate + Formaldehyde <=> D-arabino-Hex-3-ulose 6-phosphate. Reaction R05338. No gene is listed for this step.
2. D-arabino-Hex-3-ulose 6-phosphate <=> D-Fructose 6-phosphate. Reaction R05339. No gene is listed for this step.
3. D-Fructose 6-phosphate => D-Fructose 1,6-bisphosphate. ATP + D-Fructose 6-phosphate <=> ADP + D-Fructose 1,6-bisphosphate (R00756, EC 2.7.1.11). Catalysed by 6-phosphofructokinase 1: GKQ23_21405, pfkA (GKQ23_22925).
4. D-Fructose 1,6-bisphosphate <=> D-Glyceraldehyde 3-phosphate. D-Fructose 1,6-bisphosphate <=> Glycerone phosphate + D-Glyceraldehyde 3-phosphate (R01068, EC 4.1.2.13). Catalysed by fructose-bisphosphate aldolase, class II: fbaA (GKQ23_05250).

[Further reactions]
* 2-Dehydro-3-deoxy-6-phospho-D-gluconate <=> D-Glyceraldehyde 3-phosphate + Pyruvate (R05605, EC 4.1.2.14). Catalysed by 2-dehydro-3-deoxyphosphogluconate aldolase / (4S)-4-hydroxy-2-oxoglutarate aldolase: eda (GKQ23_14060).
* D-Ribose 5-phosphate <=> 5-Phospho-alpha-D-ribose 1-diphosphate. ATP + D-Ribose 5-phosphate <=> AMP + 5-Phospho-alpha-D-ribose 1-diphosphate (R01049, EC 2.7.6.1). Catalysed by ribose-phosphate pyrophosphokinase: prs (GKQ23_02995), prs (GKQ23_10385).
* 2-Dehydro-3-deoxy-D-gluconate => 2-Dehydro-3-deoxy-6-phospho-D-gluconate. ATP + 2-Dehydro-3-deoxy-D-gluconate <=> ADP + 2-Dehydro-3-deoxy-6-phospho-D-gluconate (R01541, EC 2.7.1.45). Catalysed by 2-dehydro-3-deoxygluconokinase: GKQ23_01500.
* D-Fructose 1,6-bisphosphate => D-Fructose 6-phosphate. D-Fructose 1,6-bisphosphate + H2O <=> D-Fructose 6-phosphate + Orthophosphate (R00762, EC 3.1.3.11). Catalysed by fructose-1,6-bisphosphatase II: glpX (GKQ23_22830); fructose-1,6-bisphosphatase I: GKQ23_20990.
* alpha-D-Glucose 6-phosphate <=> beta-D-Fructose 6-phosphate (R02740, EC 5.3.1.9). Catalysed by glucose-6-phosphate isomerase: GKQ23_21995.
* D-Gluconic acid => 6-Phospho-D-gluconate. ATP + D-Gluconic acid <=> ADP + 6-Phospho-D-gluconate (R01737, EC 2.7.1.12). Catalysed by gluconokinase: gntK (GKQ23_02680).
* D-Gluconic acid <=> 2-Keto-D-gluconic acid. D-Gluconic acid + NADP+ <=> 2-Keto-D-gluconic acid + NADPH + H+ (R01739, EC 1.1.1.215). Catalysed by glyoxylate/hydroxypyruvate/2-ketogluconate reductase: ghrB (GKQ23_01490).
* D-Gluconic acid => 2-Keto-D-gluconic acid. D-Gluconic acid + FAD <=> 2-Keto-D-gluconic acid + FADH2 (R01741, EC 1.1.99.3). Catalysed by gluconate 2-dehydrogenase alpha chain: GKQ23_17015, GKQ23_17895, GKQ23_21615, GKQ23_21805; gluconate 2-dehydrogenase gamma chain: GKQ23_17010, GKQ23_17900, GKQ23_21620, GKQ23_21810.
* D-Glycerate => 2-Phospho-D-glycerate. D-Glycerate + ATP <=> 2-Phospho-D-glycerate + ADP (R08572, EC 2.7.1.165). Catalysed by glycerate 2-kinase: GKQ23_00385, GKQ23_21445.
* D-Glucose => D-Glucono-1,5-lactone. D-Glucose + Quinone <=> D-Glucono-1,5-lactone + Hydroquinone (R00305, EC 1.1.5.9). Catalysed by glucose dehydrogenase: GKQ23_00845.
* D-Glucono-1,5-lactone => D-Gluconic acid. D-Glucono-1,5-lactone + H2O <=> D-Gluconic acid (R01519, EC 3.1.1.17). Catalysed by gluconolactonase: GKQ23_21560.
* D-Ribose <=> D-Ribose 5-phosphate. ATP + D-Ribose <=> ADP + D-Ribose 5-phosphate (R01051, EC 2.7.1.15). Catalysed by ribokinase: rbsK (GKQ23_00595), GKQ23_14925, rbsK (GKQ23_23380).
* alpha-D-Ribose 1-phosphate <=> D-Ribose 5-phosphate (R01057, EC 5.4.2.2, 5.4.2.7). Catalysed by phosphoglucomutase: GKQ23_17410; phosphopentomutase: deoB (GKQ23_20400).
* beta-D-Glucose <=> D-Glucono-1,5-lactone. beta-D-Glucose + NAD+ <=> D-Glucono-1,5-lactone + NADH + H+ (R01520, EC 1.1.1.47). Catalysed by glucose 1-dehydrogenase: GKQ23_00540.
* beta-D-Glucose <=> D-Glucono-1,5-lactone. beta-D-Glucose + NADP+ <=> D-Glucono-1,5-lactone + NADPH + H+ (R01521, EC 1.1.1.47). Catalysed by glucose 1-dehydrogenase: GKQ23_00540.
* 2-Deoxy-D-ribose 1-phosphate <=> 2-Deoxy-D-ribose 5-phosphate (R02749, EC 5.4.2.7). Catalysed by phosphopentomutase: deoB.
* 2-Deoxy-D-ribose 5-phosphate <=> D-Glyceraldehyde 3-phosphate. 2-Deoxy-D-ribose 5-phosphate <=> D-Glyceraldehyde 3-phosphate + Acetaldehyde (R01066, EC 4.1.2.4). Catalysed by deoxyribose-phosphate aldolase: deoC (GKQ23_20410).
* Deoxyribose <=> 2-Deoxy-D-ribose 5-phosphate. 2-Deoxy-D-ribose 5-phosphate + ADP <=> Deoxyribose + ATP (R02750, EC 2.7.1.15, 2.7.1.229). Catalysed by ribokinase: rbsK, GKQ23_14925.
* D-Glucose => D-Glucono-1,5-lactone. D-Glucose + Ubiquinone <=> D-Glucono-1,5-lactone + Ubiquinol (R06620, EC 1.1.5.2). Catalysed by quinoprotein glucose dehydrogenase: GKQ23_09540, GKQ23_17815.
* D-Ribose 1,5-bisphosphate => 5-Phospho-alpha-D-ribose 1-diphosphate. D-Ribose 1,5-bisphosphate + ATP <=> 5-Phospho-alpha-D-ribose 1-diphosphate + ADP (R06836, EC 2.7.4.23). Catalysed by ribose 1,5-bisphosphokinase: phnN (GKQ23_15045).

This pathway is Pentose phosphate pathway - Erwinia sp. E602.
KEGG pathway erwe00030
Class: Metabolism > Carbohydrate metabolism

[Modules complete in this genome]
* Pentose phosphate pathway (Pentose phosphate cycle) (M00004)
* PRPP biosynthesis, ribose-5P => PRPP (M00005)
* Pentose phosphate pathway, oxidative phase, glucose-6P => ribulose-5P (M00006)
* Pentose phosphate pathway, non-oxidative phase, fructose-6P => ribose-5P (M00007)
